Organism: Leptolyngbya iicbica LK. Proteins placed by automatic annotation (unreviewed entries).

Sub-pathway: D-glyceraldehyde 3-phosphate and glycerone phosphate from D-glucose
Step 2 of 4: glucose-6-phosphate isomerase (EC 5.3.1.9). Genes: pgi (DYY88_21485, A0A4Q7E218), pgi (DYY88_06115, A0A4Q7ELW1)
  alpha-D-glucose 6-phosphate = beta-D-fructose 6-phosphate [RHEA:11816]
Step 3 of 4: 6-phosphofructokinase (EC 2.7.1.11). Genes: pfkA (DYY88_04475, A0A4Q7EFY2)
  beta-D-fructose 6-phosphate + ATP = beta-D-fructose 1,6-bisphosphate + ADP + H(+) [RHEA:16109]
Step 4 of 4: fructose-bisphosphate aldolase (EC 4.1.2.13). Genes: fba (DYY88_19580, A0A4V2E1Z7)
  beta-D-fructose 1,6-bisphosphate = D-glyceraldehyde 3-phosphate + dihydroxyacetone phosphate [RHEA:14729]

Sub-pathway: D-glyceraldehyde 3-phosphate from glycerone phosphate
Step 1 of 1: triose-phosphate isomerase (EC 5.3.1.1). Genes: tpiA (DYY88_15725, A0A4Q7E6K8)
  D-glyceraldehyde 3-phosphate = dihydroxyacetone phosphate [RHEA:18585]

Sub-pathway: pyruvate from D-glyceraldehyde 3-phosphate
Step 2 of 5: phosphoglycerate kinase (EC 2.7.2.3). Genes: pgk (DYY88_18735, A0A4Q7E3S8)
  (2R)-3-phosphoglycerate + ATP = (2R)-3-phospho-glyceroyl phosphate + ADP [RHEA:14801]
Step 3 of 5: phosphoglycerate mutase (2,3-diphosphoglycerate-dependent) (EC 5.4.2.11); phosphoglycerate mutase (2,3-diphosphoglycerate-independent) (EC 5.4.2.12). Genes: gpmI (DYY88_11070, A0A4Q7EA15)
  (2R)-2-phosphoglycerate = (2R)-3-phosphoglycerate [RHEA:15901]
Step 4 of 5: phosphopyruvate hydratase (EC 4.2.1.11). Genes: eno (DYY88_16115, A0A4Q7E6B2), eno (DYY88_06440, A0A4Q7EI67)
  (2R)-2-phosphoglycerate = phosphoenolpyruvate + H2O [RHEA:10164]
Step 5 of 5: pyruvate kinase (EC 2.7.1.40). Genes: pyk (DYY88_03690, A0A4Q7EH76), pyk (DYY88_11555, A0A4V2E2Q5)
  pyruvate + ATP = phosphoenolpyruvate + ADP + H(+) [RHEA:18157]

Pathway: glycolysis (carbohydrate degradation) in Leptolyngbya iicbica LK.
